AGORA2 Lachnospiraceae nov ERR1022381: Galactose metabolism
Organism: Lachnospiraceae nov ERR1022381
5 reactions and 12 genes.
Reactions are grouped by the subsystem they have in other AGORA2 strains.

- H2O + Lactose → D-Galactose + D-glucose in the cytoplasm. b-galactosidase (EC 3.2.1.23), encoded by ERR1022381.contigs.RAST.CDS.613 or ERR1022381.contigs.RAST.CDS.2 or ERR1022381.contigs.RAST.CDS.3965 or ERR1022381.contigs.RAST.CDS.256 or ERR1022381.contigs.RAST.CDS.2991 or ERR1022381.contigs.RAST.CDS.2768. MetaNetX MNXR93705.
- ATP + D-Galactose → ADP + D-galactopyranose 1-phosphate + H+ in the cytoplasm. Galactokinase (EC 2.7.1.6), encoded by ERR1022381.contigs.RAST.CDS.4418. MetaNetX MNXR32659.
- D-galactopyranose 1-phosphate + H+ + UTP ⇌ Diphosphate + UDP-D-galactose(2-) in the cytoplasm. Galactose-1-Phosphate Uridylyltransferase (EC 2.7.7.10, 2.7.7.64), encoded by ERR1022381.contigs.RAST.CDS.409. Rhea 14212; KEGG R00502; MetaNetX MNXR100014.
- UDPglucose ⇌ UDP-D-galactose(2-) in the cytoplasm. UDPglucose 4-Epimerase (EC 5.1.3.2), encoded by ERR1022381.contigs.RAST.CDS.3472 or ERR1022381.contigs.RAST.CDS.3474 or ERR1022381.contigs.RAST.CDS.2220. KEGG R00291; MetaNetX MNXR105057.
- D-Tagatose 1,6-biphosphate ⇌ Dihydroxyacetone phosphate + Glyceraldehyde 3-phosphate in the cytoplasm. Tagatose-bisphosphate aldolase (EC 4.1.2.40), encoded by ERR1022381.contigs.RAST.CDS.3973. MetaNetX MNXR51075.

Genes: ERR1022381.contigs.RAST.CDS.4418, ERR1022381.contigs.RAST.CDS.409, ERR1022381.contigs.RAST.CDS.613, ERR1022381.contigs.RAST.CDS.2, ERR1022381.contigs.RAST.CDS.3965, ERR1022381.contigs.RAST.CDS.256, ERR1022381.contigs.RAST.CDS.2991, ERR1022381.contigs.RAST.CDS.2768, ERR1022381.contigs.RAST.CDS.3973, ERR1022381.contigs.RAST.CDS.3472, ERR1022381.contigs.RAST.CDS.3474, ERR1022381.contigs.RAST.CDS.2220